Carbohydrate-active enzymes of one genome, by CAZy family (locus or protein name [GenBank protein]).
Glycoside Hydrolases (GH) in 19 proteins; GlycosylTransferases (GT) in 24 proteins; Carbohydrate Esterases (CE) in 5 proteins; Carbohydrate-Binding Modules (CBM) in 3 proteins

GH3
  CulFRC11_2039 (NagA) [AIU33587.1]
GH13
  CulFRC11_0066 (MalL) [AIU31671.1]
  CulFRC11_0095 [AIU31700.1]
  CulFRC11_0913 (GlgE) [AIU32498.1]
GH15
  CulFRC11_2129 [AIU33674.1]
GH18
  CulFRC11_1992 [AIU33541.1]
GH25
  CulFRC11_0096 [AIU31701.1]
GH32
  CulFRC11_0839 (ScrB) [AIU32425.1]
GH33
  CulFRC11_0435 (NanH) [AIU32028.1]
GH76
  CulFRC11_1959 [AIU33508.1]
GH77
  CulFRC11_1611 (MalQ) [AIU33176.1]
GH183
  CulFRC11_0238 [AIU31837.1]
GHnc
  CulFRC11_0640 (RpfA) [AIU32229.1]
  CulFRC11_0727 (RpfB) [AIU32315.1]
  CulFRC11_0761 (LpqU) [AIU32348.1]
  CulFRC11_0661 [AIU32250.1]
GT2
  CulFRC11_1099 (Ppm1) [AIU32676.1]
  CulFRC11_0153 (Glft1) [AIU31758.1]
  CulFRC11_0556 (WbbL) [AIU32149.1]
  CulFRC11_2066 (GlfT) [AIU33614.1]
GT4
  CulFRC11_1508 (Pimb2) [AIU33077.1]
  CulFRC11_0342 (Pimb1) [AIU31939.1]
  CulFRC11_1261 [AIU32837.1]
  CulFRC11_2045 [AIU33593.1]
  CulFRC11_0841 (GlgA) [AIU32427.1]
  CulFRC11_0299 (MshA) [AIU31896.1]
GT20
  CulFRC11_1842 (OtsA) [AIU33391.1]
GT28
  CulFRC11_1484 (MurG) [AIU33053.1]
GT35
  CulFRC11_1437 (GlgP) [AIU33006.1]
GT39
  CulFRC11_0721 [AIU32309.1]
GT51
  CulFRC11_0242 (Pbpb1) [AIU31840.1]
  CulFRC11_2135 (PbpC) [AIU33680.1]
GT53
  CulFRC11_0144 (EmbB) [AIU31749.1]
GT81
  CulFRC11_0835 [AIU32421.1]
GT85
  CulFRC11_0145 (AftA) [AIU31750.1]
GT87
  CulFRC11_2101 [AIU33649.1]
  CulFRC11_1912 [AIU33461.1]
GT89
  CulFRC11_2063 [AIU33611.1]
GT119
  CulFRC11_1485 (Ftsw2) [AIU33054.1]
  CulFRC11_0050 (Ftsw1) [AIU31656.1]
CE1
  CulFRC11_2062 (CmtB) [AIU33610.1]
  CulFRC11_2060 (CmtC) [AIU33608.1]
CE9
  CulFRC11_2162 (Naga1) [AIU33707.1]
CE14
  CulFRC11_0822 (MshB) [AIU32408.1]
  CulFRC11_0774 (McA) [AIU32360.1]
CBM48+GH13
  CulFRC11_0912 (GlgB) [AIU32497.1]
  CulFRC11_1457 (GlgX) [AIU33026.1]
  CulFRC11_0751 (PulA) [AIU32339.1]

Name of this entry: Corynebacterium ramonii FRC0011.